One subsystem of EMBL GEMs Bartonella birtlesii IBS 325, a genome-scale metabolic model of Bartonella birtlesii IBS 325: 20 reactions and 13 genes.
The model file names no subsystems; reactions are grouped by the subsystem or pathway that their identifiers have in BiGG, VMH, KEGG or MetaCyc, so a group may be only a fragment of its pathway.

1. Calcium / sodium antiporter (1:1)
   Calcium [cytosol] + Sodium [periplasm] ⇌ Sodium [cytosol] + Calcium [periplasm]

2. Chloride transport out via proton antiport (2:1) (periplasm)
   H+ [cytosol] + 2 Chloride [periplasm] → 2 Chloride [cytosol] + H+ [periplasm]

3. Cobalt (Co+2) transport out via proton antiport (periplasm)
   Co2+ [cytosol] + H+ [periplasm] → H+ [cytosol] + Co2+ [periplasm]
   Genes: WP_006590165.1

4. Copper transport in via permease (no H+)
   Cu2+ [periplasm] → Cu2+ [cytosol]

5. Fe-enterobactin transport via ABC system (periplasm), EC 3.6.3.34
   ATP [cytosol] + H2O [cytosol] + Fe-enterobactin [periplasm] → ADP [cytosol] + Fe-enterobactin [cytosol] + H+ [cytosol] + Phosphate [cytosol]

6. Fe-enterobactin reduction (Fe(III)-unloading)
   FADH2 + 2 Fe-enterobactin → 2 Enterochelin + FAD + 2 Fe2+ + 2 H+  (cytosol)

7. Iron (Fe+2) transport out via proton antiport (periplasm)
   Fe2+ [cytosol] + H+ [periplasm] → H+ [cytosol] + Fe2+ [periplasm]
   Genes: WP_006590165.1

8. Iron (II) transport via ABC system (periplasm)
   ATP [cytosol] + H2O [cytosol] + Fe2+ [periplasm] → ADP [cytosol] + Fe2+ [cytosol] + H+ [cytosol] + Phosphate [cytosol]
   Genes: WP_017196470.1

9. Enterochelin transport (secretion periplasm)
   Enterochelin [periplasm] + H+ [periplasm] → H+ [cytosol] + Enterochelin [extracellular space]
   Genes: WP_035451638.1

10. Magnesium (Mg+2) ABC transporter (ubtake, periplasm), EC 3.6.3.2
   ATP [cytosol] + H2O [cytosol] + Magnesium [periplasm] → ADP [cytosol] + H+ [cytosol] + Magnesium [cytosol] + Phosphate [cytosol]
   Genes: WP_006588965.1

11. Sodium proton antiporter (H:NA is 2) (periplasm)
   Sodium [cytosol] + 2 H+ [periplasm] → 2 H+ [cytosol] + Sodium [periplasm]
   Genes: WP_017196394.1

12. Sodium transport out via proton antiport (cytoplasm to periplasm)
   Sodium [cytosol] + H+ [periplasm] → H+ [cytosol] + Sodium [periplasm]
   Genes: WP_006589531.1 or WP_006590118.1

13. Ammonia reversible transport (periplasm)
   Ammonium [periplasm] ⇌ Ammonium [cytosol]
   Genes: none (spontaneous)

14. Nickle (Ni+2) transport out via proton antiport (periplasm)
   Nickel [cytosol] + H+ [periplasm] → H+ [cytosol] + Nickel [periplasm]
   Genes: WP_006590165.1

15. Sulfate transport in via proton symport (periplasm to cytoplasm)
   H+ [periplasm] + Sulfate [periplasm] → H+ [cytosol] + Sulfate [cytosol]

16. Zinc (Zn+2) transport out via proton antiport (periplasm)
   Zinc [cytosol] + H+ [periplasm] → H+ [cytosol] + Zinc [periplasm]
   Genes: WP_006590165.1

17. Potassium transport in via proton symport (periplasm)
   H+ [periplasm] + Potassium [periplasm] → H+ [cytosol] + Potassium [cytosol]
   Genes: WP_006589339.1 or (WP_006589339.1 and WP_006590197.1)

18. Potassium transport out via proton antiport (periplasm)
   Potassium [cytosol] + H+ [periplasm] → H+ [cytosol] + Potassium [periplasm]
   Genes: WP_006589531.1 or WP_006590118.1

19. Manganese (Mn+2) transport out via proton antiport (periplasm)
   Mn2+ [cytosol] + H+ [periplasm] → H+ [cytosol] + Mn2+ [periplasm]
   Genes: WP_006590165.1

20. Manganese Mn2 transport via ABC system periplasm, EC 3.6.3.35
   ATP [cytosol] + H2O [cytosol] + Mn2+ [periplasm] → ADP [cytosol] + H+ [cytosol] + Mn2+ [cytosol] + Phosphate [cytosol]
   Genes: WP_006590042.1 and WP_006590043.1 and WP_006590044.1 and WP_006590045.1

Genes: WP_006590165.1, WP_017196470.1, WP_035451638.1, WP_006589339.1, WP_006590197.1, WP_006589531.1, WP_006590118.1, WP_006588965.1, WP_006590042.1, WP_006590043.1, WP_006590044.1, WP_006590045.1, WP_017196394.1

Subsystem: Inorganic Ion Transport and Metabolism